# Chromatin organisation > nucleosome remodeling > other chromatin remodeling activities > Rad54-like group

Organism: Malus domestica
Source: MapMan bin assignment (PLAZA 5.0)

Chromatin organisation > nucleosome remodeling > other chromatin remodeling activities > Rad54-like group > chromatin remodeling factor (RAD54) (1):
- MD05G1079700

Chromatin organisation > nucleosome remodeling > other chromatin remodeling activities > Rad54-like group > chromatin remodeling factor (ATRX) (2):
MD00G1149200, MD04G1232200

Identifier: 12.4.8.1
Parent bin: Chromatin organisation > nucleosome remodeling > other chromatin remodeling activities
Child terms with annotated genes: Chromatin organisation > nucleosome remodeling > other chromatin remodeling activities > Rad54-like group > chromatin remodeling factor (RAD54) (1); Chromatin organisation > nucleosome remodeling > other chromatin remodeling activities > Rad54-like group > chromatin remodeling factor (ATRX) (2)
